Carbohydrate metabolism > starch metabolism > degradation > maltose metabolism > cytosolic glucanotransferase (DPE2)
Elaeis guineensis, MapMan bin assignment (PLAZA 5.0)

Identifier: 3.2.3.5.1
Parent bin: Carbohydrate metabolism > starch metabolism > degradation > maltose metabolism

Genes assigned to this bin (1):
- p5.00_sc00032_p0128
